sulfoquinovosyl diacylglycerol biosynthesis

Organism: Carica papaya
Source: PapayaCyc enzyme list, placed on PMN pathways by enzyme name (computationally predicted pathway/genome database)

Identifier: PWYQT-4427
Synonyms: SQDG biosynthesis
Pathway class: Fatty Acid and Lipid Biosynthesis
Evidence in the reference record: computational

Summary (from the reference record of this pathway):
Photosynthetic membranes, such as plant chloroplast membranes, need a certain amount of anionic lipids for their proper function. These anionic lipids can be either provided as phospholipids (i.e. phosphatidylglycerol) or sulfolipids (i.e. sulfoquinovosyldiacylglycerol or SQDG). SQDG is also classified as a glycolipid. However the characteristic structure of SQDG is the unique head group constituent sulfoquinovose, which is a derivative of glucose where 6-hydroxy is replaced by sulfonate. The synthesis of SQDG is not crucial under normal growth condition. It only becomes important when phosphate is limited[PMID 9465123]. Under such conditions, the increase of SQDG levels compensates the decrease of phospholipids and ensures a constant proportion of anionic lipids in chloroplast membranes [PMID 14675442].

Reactions in order:
1. UDP-α-D-glucose + sulfite + H+ => UDP-α-D-sulfoquinovopyranose + H2O (EC 3.13.1.1; RXN-1223)
   enzyme: UDP-sulfoquinovose synthase, encoded by EVM.TU.SUPERCONTIG_7.181
2. UDP-α-D-sulfoquinovopyranose + a 1,2-diacyl-sn-glycerol => a 1,2-diacyl-3-(6-sulfo-α-D-quinovosyl)-sn-glycerol + UDP + H+ (EC 2.4.1; RXN-1224)
   enzyme: sulfoquinovosyldiacylglycerol synthase, encoded by EVM.TU.SUPERCONTIG_163.3

Genes (2): EVM.TU.SUPERCONTIG_7.181, EVM.TU.SUPERCONTIG_163.3
